# RNA processing > mRNA silencing > miRNA pathway > pri-miRNA recruitment factor (STV1)

Organism: Capsicum annuum
Source: MapMan bin assignment (PLAZA 5.0)

Genes assigned to this bin (4):
CAN.G541.19 CAN.G824.51 CAN.G738.9 CAN.G512.6

Identifier: 16.9.2.3
Parent bin: RNA processing > mRNA silencing > miRNA pathway
